L-methionine biosynthesis via de novo pathway in Moelleriella libera RCEF 2490

Class: Amino-acid biosynthesis. Proteins placed by automatic annotation (unreviewed entries).

Sub-pathway: L-homoserine from L-aspartate
Step 3 of 3: homoserine dehydrogenase (EC 1.1.1.3). Genes: AAL_03951 (A0A162IP17)
  L-homoserine + NADP(+) = L-aspartate 4-semialdehyde + NADPH + H(+) [RHEA:15761]

Not placed at a step:
Other members. Genes: AAL_00093 (A0A166UJX9)
